S-adenosyl-L-methionine biosynthesis in Halomonas nitroreducens

Class: Amino-acid biosynthesis. Proteins placed by automatic annotation (unreviewed entries).

Sub-pathway: S-adenosyl-L-methionine from L-methionine
Step 1 of 1: methionine adenosyltransferase (EC 2.5.1.6). Genes: metK (EKG36_19270, A0A431UYC4)
  L-methionine + ATP + H2O = S-adenosyl-L-methionine + phosphate + diphosphate [RHEA:21080]
